Organism: Amycolatopsis alkalitolerans. Proteins placed by automatic annotation (unreviewed entries).

Sub-pathway: CDP-diacylglycerol from sn-glycerol 3-phosphate
Step 3 of 3: phosphatidate cytidylyltransferase (EC 2.7.7.41). Genes: FG385_25310 (A0A5C4LVH6)
  a 1,2-diacyl-sn-glycero-3-phosphate + CTP + H(+) = a CDP-1,2-diacyl-sn-glycerol + diphosphate [RHEA:16229]

Pathway: CDP-diacylglycerol biosynthesis (phospholipid metabolism) in Amycolatopsis alkalitolerans.
